Regulon: maker-scaffold04231-augustus-gene-0.29 targets (part 2 of 6)
Species: Castanea mollissima
Database: PlantRegMap

Genes with the motif in their promoter, continued:
g34900 maker-scaffold09482-snap-gene-0.6 g51621 maker-scaffold00183-snap-gene-1.25 snap_masked-scaffold00395-abinit-gene-0.18 g26325 augustus_masked-scaffold06378-abinit-gene-0.4 augustus_masked-scaffold12365-abinit-gene-0.1 maker-scaffold03854-snap-gene-0.19 g9696 g72045 g24964 maker-scaffold00668-snap-gene-0.45 snap_masked-scaffold10098-abinit-gene-0.4 maker-scaffold02784-augustus-gene-0.30 g3983 g10638 g28241 maker-scaffold18014-snap-gene-0.5 g19578 g74808 g72521 maker-scaffold03158-augustus-gene-0.32 g139 augustus_masked-scaffold00805-abinit-gene-0.15
g53185 g16621 g7252 g77190 g58592 maker-scaffold03025-augustus-gene-0.15 maker-scaffold02220-snap-gene-0.34 g36625 g8306 g647 g54285 g14799 augustus_masked-scaffold00507-abinit-gene-0.16 augustus_masked-scaffold13579-abinit-gene-0.1 maker-scaffold01311-snap-gene-0.31 augustus_masked-scaffold32185-abinit-gene-0.1 augustus_masked-scaffold00062-abinit-gene-1.11 g56781 maker-scaffold08668-snap-gene-0.14 g44243 g60721 maker-scaffold00749-augustus-gene-0.30 maker-scaffold01448-snap-gene-0.27 g25652 g56934
augustus_masked-scaffold00240-abinit-gene-0.6 maker-scaffold08886-augustus-gene-0.8 g78773 augustus_masked-scaffold03741-abinit-gene-0.3 g66431 maker-scaffold09069-augustus-gene-0.9 g30511 g18535 g54785 g35546 augustus_masked-scaffold16222-abinit-gene-0.2 g77164 maker-scaffold00400-snap-gene-0.50 g56202 g37410 augustus_masked-scaffold02364-abinit-gene-0.0 maker-scaffold01807-snap-gene-0.23 augustus_masked-scaffold04588-abinit-gene-0.5 g53954 g36769 g4695 augustus_masked-scaffold05343-abinit-gene-0.5 maker-scaffold02329-snap-gene-0.24 g60325 g48752
g78015 g51082 maker-scaffold03390-snap-gene-0.29 augustus_masked-scaffold02007-abinit-gene-0.4 maker-scaffold17357-augustus-gene-0.3 maker-scaffold12018-augustus-gene-0.7 g40682 g43898 maker-scaffold25617-snap-gene-0.4 g46472 maker-scaffold22932-snap-gene-0.4 maker-scaffold00050-augustus-gene-1.58 g57852 g40738 maker-scaffold00707-snap-gene-0.44 augustus_masked-scaffold00792-abinit-gene-0.5 g57035 g36624 g70373 g2512 maker-scaffold15793-snap-gene-0.6 g1769 augustus_masked-scaffold17979-abinit-gene-0.1 g78424 snap_masked-scaffold12483-abinit-gene-0.3
g20452 maker-scaffold10248-snap-gene-0.5 g3246 augustus_masked-scaffold34101-abinit-gene-0.0 snap_masked-scaffold09037-abinit-gene-0.5 maker-scaffold07115-augustus-gene-0.6 g37597 g52089 g49158 g35185 snap_masked-scaffold02594-abinit-gene-0.13 g40136 g37025 maker-scaffold02833-augustus-gene-0.27 g40892 g69460 maker-scaffold08326-augustus-gene-0.6 augustus_masked-scaffold20700-abinit-gene-0.1 g19360 maker-scaffold01299-snap-gene-0.24 maker-scaffold07375-snap-gene-0.20 g2212 g23876 maker-scaffold02524-augustus-gene-0.18 augustus_masked-scaffold00821-abinit-gene-0.4
g31288 maker-scaffold03465-snap-gene-0.20 maker-scaffold03643-augustus-gene-0.21 augustus_masked-scaffold00750-abinit-gene-0.1 augustus_masked-scaffold15100-abinit-gene-0.0 maker-scaffold01418-snap-gene-0.34 g28115 g26967 augustus_masked-scaffold01426-abinit-gene-0.6 g18140 g21188 maker-scaffold01440-augustus-gene-0.31 g53155 augustus_masked-scaffold11204-abinit-gene-0.0 g58987 maker-scaffold04474-augustus-gene-0.18 maker-scaffold03267-snap-gene-0.18 g51511 maker-scaffold16477-snap-gene-0.7 maker-scaffold00717-snap-gene-0.43 g62518 g7714 maker-scaffold04535-snap-gene-0.21 maker-scaffold05253-snap-gene-0.15 maker-scaffold06152-augustus-gene-0.15
g1248 g59500 maker-scaffold02436-augustus-gene-0.22 g2309 maker-scaffold06596-snap-gene-0.17 g14794 g27802 augustus_masked-scaffold00658-abinit-gene-0.9 maker-scaffold08538-augustus-gene-0.11 g1087 maker-scaffold04613-augustus-gene-0.16 g6268 augustus_masked-scaffold03908-abinit-gene-0.0 maker-scaffold00692-snap-gene-0.34 maker-scaffold05977-augustus-gene-0.18 g44988 maker-scaffold03108-snap-gene-0.12 maker-scaffold01027-snap-gene-0.46 augustus_masked-scaffold07999-abinit-gene-0.0 g21662 maker-scaffold00490-snap-gene-0.44 g26651 g15964 g20410 augustus_masked-scaffold03254-abinit-gene-0.5
maker-scaffold19641-snap-gene-0.6 maker-scaffold00118-snap-gene-1.36 maker-scaffold06290-snap-gene-0.14 snap_masked-scaffold17945-abinit-gene-0.6 snap_masked-scaffold00820-abinit-gene-0.17 g3797 g49999 maker-scaffold03230-snap-gene-0.25 maker-scaffold01190-snap-gene-0.33 g47661 g19784 g21911 g10992 g75574 g2484 augustus_masked-scaffold16991-abinit-gene-0.0 g44608 g44707 g4385 g21057 g5550 g9461 g21148 g55776 augustus_masked-scaffold01143-abinit-gene-0.3
augustus_masked-scaffold01838-abinit-gene-0.5 maker-scaffold03831-snap-gene-0.19 g9929 g28045 g55439 g69515 g45194 g22962 maker-scaffold00775-augustus-gene-0.34 g30324 augustus_masked-scaffold02508-abinit-gene-0.0 g75811 g5750 maker-scaffold09581-snap-gene-0.12 augustus_masked-scaffold00017-abinit-gene-0.6 maker-scaffold07247-augustus-gene-0.8 g59421 g75831 augustus_masked-scaffold01073-abinit-gene-0.12 g63973 augustus_masked-scaffold00047-abinit-gene-0.2 g80281 augustus_masked-scaffold00006-abinit-gene-0.18 g24453 g38176
maker-scaffold02003-snap-gene-0.27 g20523 augustus_masked-scaffold01166-abinit-gene-0.0 snap_masked-scaffold03659-abinit-gene-0.16 g15961 g75676 maker-scaffold12414-snap-gene-0.6 g26157 augustus_masked-scaffold02046-abinit-gene-0.6 augustus_masked-scaffold01381-abinit-gene-0.10 g4994 maker-scaffold06179-snap-gene-0.13 g76511 augustus_masked-scaffold10247-abinit-gene-0.1 g48399 g17232 g36663 maker-scaffold05392-snap-gene-0.14 g28953 maker-scaffold10437-snap-gene-0.8 g63510 g70543 maker-scaffold06366-snap-gene-0.28 g36601 maker-scaffold11370-augustus-gene-0.10
g25677 g42739 g24249 maker-scaffold10351-augustus-gene-0.13 g49964 g60238 g51262 g10530 g18305 snap_masked-scaffold06349-abinit-gene-0.10 g21696 augustus_masked-scaffold00092-abinit-gene-1.15 augustus_masked-scaffold04011-abinit-gene-0.1 maker-scaffold08115-snap-gene-0.17 augustus_masked-scaffold00311-abinit-gene-1.0 maker-scaffold00345-augustus-gene-0.35 maker-scaffold05540-augustus-gene-0.9 maker-scaffold01692-snap-gene-0.26 maker-scaffold01353-augustus-gene-0.38 augustus_masked-scaffold25744-abinit-gene-0.0 maker-scaffold08570-snap-gene-0.8 g18653 maker-scaffold03527-snap-gene-0.23 g62477 g22603
g624 g27391 maker-scaffold14159-augustus-gene-0.5 g14890 g29349 g65845 maker-scaffold00931-snap-gene-0.47 maker-scaffold02471-snap-gene-0.29 g5165 maker-scaffold01111-augustus-gene-0.32 g10264 maker-scaffold14580-snap-gene-0.6 g1319 g24654 g51673 g24145 augustus_masked-scaffold00114-abinit-gene-0.0 maker-scaffold03644-augustus-gene-0.20 maker-scaffold10429-augustus-gene-0.7 maker-scaffold05630-augustus-gene-0.11 snap_masked-scaffold07979-abinit-gene-0.9 g9792 maker-scaffold00965-augustus-gene-0.44 g31420 g14311
g63821 maker-scaffold03072-augustus-gene-0.25 g53174 augustus_masked-scaffold35028-abinit-gene-0.1 maker-scaffold16405-snap-gene-0.9 g27376 g43699 g80264 maker-scaffold02225-snap-gene-0.29 g61605 g33295 maker-scaffold07732-augustus-gene-0.4 augustus_masked-scaffold11930-abinit-gene-0.1 snap_masked-scaffold17347-abinit-gene-0.3 g16128 g16003 g15029 maker-scaffold21794-augustus-gene-0.2 maker-scaffold11314-augustus-gene-0.5 g42788 g778 g32694 augustus_masked-scaffold00872-abinit-gene-0.9 g9196 g23872
g70221 augustus_masked-scaffold09209-abinit-gene-0.7 g4049 g28387 augustus_masked-scaffold00230-abinit-gene-0.11 g9400 augustus_masked-scaffold03811-abinit-gene-0.7 g53191 g76139 maker-scaffold02260-augustus-gene-0.22 g470 maker-scaffold01127-snap-gene-0.50 augustus_masked-scaffold00133-abinit-gene-0.4 maker-scaffold00974-augustus-gene-0.31 maker-scaffold15934-snap-gene-0.6 g26302 g50575 g20324 g44271 snap_masked-scaffold01377-abinit-gene-0.24 g34081 maker-scaffold04219-augustus-gene-0.14 snap_masked-scaffold01253-abinit-gene-0.15 g56183 maker-scaffold01891-augustus-gene-0.25
maker-scaffold03580-augustus-gene-0.25 maker-scaffold03031-snap-gene-0.22 maker-scaffold02060-snap-gene-0.43 augustus_masked-scaffold16768-abinit-gene-0.1 g72499 g14198 g34963 maker-scaffold00345-snap-gene-0.42 maker-scaffold00301-augustus-gene-0.41 g65347 g57846 maker-scaffold11921-snap-gene-0.10 maker-scaffold03017-snap-gene-0.19 maker-scaffold01656-snap-gene-0.33 g16428 augustus_masked-scaffold00633-abinit-gene-0.1 g66506 augustus_masked-scaffold00332-abinit-gene-0.9 g1833 g80234 augustus_masked-scaffold16217-abinit-gene-0.3 maker-scaffold01232-snap-gene-0.23 maker-scaffold07390-snap-gene-0.6 g25005 g15245
g75585 maker-scaffold01823-augustus-gene-0.19 maker-scaffold18347-snap-gene-0.3 g28203 maker-scaffold14518-augustus-gene-0.4 g48092 augustus_masked-scaffold00781-abinit-gene-0.11 augustus_masked-scaffold11367-abinit-gene-0.3 g66995 maker-scaffold04746-snap-gene-0.22 maker-scaffold02001-augustus-gene-0.17 g67763 g67207 augustus_masked-scaffold01655-abinit-gene-0.6 g48025 maker-scaffold04269-augustus-gene-0.26 g54353 snap_masked-scaffold00092-abinit-gene-0.28 maker-scaffold04778-snap-gene-0.9 g37004 g33060 g56371 g52217 g50748 augustus_masked-scaffold01167-abinit-gene-0.1
g22035 maker-scaffold04945-augustus-gene-0.14 g40470 augustus_masked-scaffold02273-abinit-gene-0.7 g76302 g23092 g41561 snap_masked-scaffold00206-abinit-gene-1.20 maker-scaffold05320-snap-gene-0.15 maker-scaffold02509-augustus-gene-0.21 g11561 augustus_masked-scaffold13400-abinit-gene-0.1 maker-scaffold27315-augustus-gene-0.6 g46922 g27086 maker-scaffold06687-snap-gene-0.16 maker-scaffold07282-snap-gene-0.8 g7083 augustus_masked-scaffold05822-abinit-gene-0.0 g47995 snap_masked-scaffold03876-abinit-gene-0.21 g22517 maker-scaffold15905-augustus-gene-0.8 g37296 g44915
maker-scaffold08524-snap-gene-0.5 maker-scaffold00671-augustus-gene-0.33 g65554 maker-scaffold17316-snap-gene-0.6 maker-scaffold01502-snap-gene-0.34 g37663 g43847 g10290 g35242 g63662 maker-scaffold02226-snap-gene-0.31 maker-scaffold04559-snap-gene-0.24 maker-scaffold08156-augustus-gene-0.10 g43042 g30981 maker-scaffold04448-snap-gene-0.14 g4264 g22807 augustus_masked-scaffold35720-abinit-gene-0.0 maker-scaffold08216-augustus-gene-0.7 g79412 maker-scaffold18048-augustus-gene-0.3 augustus_masked-scaffold02962-abinit-gene-0.2 g18944 g80169
g45288 g61878 g75858 maker-scaffold03016-augustus-gene-0.17 g79876 g59126 maker-scaffold03834-augustus-gene-0.14 maker-scaffold01430-augustus-gene-0.42 snap_masked-scaffold07883-abinit-gene-0.15 maker-scaffold00077-snap-gene-1.32 maker-scaffold16044-snap-gene-0.6 g75836 g1824 g73391 g78494 g67611 g36948 maker-scaffold07442-augustus-gene-0.15 g66890 g45349 maker-scaffold02406-snap-gene-0.26 maker-scaffold00256-augustus-gene-0.32 augustus_masked-scaffold13692-abinit-gene-0.2 maker-scaffold05662-snap-gene-0.20 augustus_masked-scaffold07538-abinit-gene-0.1
augustus_masked-scaffold01293-abinit-gene-0.1 g37233 augustus_masked-scaffold14918-abinit-gene-0.1 g6950 g44371 g36073 augustus_masked-scaffold01594-abinit-gene-0.2 g62417 g66847 snap_masked-scaffold13698-abinit-gene-0.6 g54545 augustus_masked-scaffold00732-abinit-gene-0.7 augustus_masked-scaffold06888-abinit-gene-0.2 augustus_masked-scaffold00606-abinit-gene-0.17 augustus_masked-scaffold01514-abinit-gene-0.4 snap_masked-scaffold01614-abinit-gene-0.20 g47742 g25382 augustus_masked-scaffold02508-abinit-gene-0.9 g4555 augustus_masked-scaffold01903-abinit-gene-0.2 g15565 g45123 g50660 maker-scaffold03433-augustus-gene-0.19
g658 g45523 maker-scaffold01286-snap-gene-0.17 maker-scaffold01953-snap-gene-0.34 g25155 g63008 g69909 augustus_masked-scaffold05058-abinit-gene-0.7 g30691 g47051 g1696 g1097 augustus_masked-scaffold14514-abinit-gene-0.1 g8690 g9258 g53737 augustus_masked-scaffold33156-abinit-gene-0.1 maker-scaffold11065-augustus-gene-0.6 snap_masked-scaffold24064-abinit-gene-0.1 g62237 g9516 maker-scaffold05857-augustus-gene-0.13 augustus_masked-scaffold00471-abinit-gene-0.1 g33698 g5869
snap_masked-scaffold03479-abinit-gene-0.21 g80248 g47282 augustus_masked-scaffold00214-abinit-gene-0.0 g41100 maker-scaffold01090-snap-gene-0.40 g74153 maker-scaffold00213-snap-gene-0.38 g78359 maker-scaffold07644-snap-gene-0.12 g52248 g42741 maker-scaffold10426-snap-gene-0.8 maker-scaffold00325-snap-gene-0.42 g7105 maker-scaffold00727-augustus-gene-0.41 g67335 snap_masked-scaffold03255-abinit-gene-0.9 maker-scaffold00393-snap-gene-0.28 g762 g21900 g27368 g20920 g55530 g40844
augustus_masked-scaffold05939-abinit-gene-0.1 maker-scaffold02165-snap-gene-0.32 g28765 snap_masked-scaffold25438-abinit-gene-0.2 maker-scaffold04306-augustus-gene-0.24 snap_masked-scaffold35232-abinit-gene-0.6 maker-scaffold25730-augustus-gene-0.1 g51312 g32602 maker-scaffold19355-snap-gene-0.6 augustus_masked-scaffold08938-abinit-gene-0.0 g56817 g58803 maker-scaffold15481-augustus-gene-0.8 g33182 g77440 g58139 g55786 augustus_masked-scaffold00130-abinit-gene-0.2 g45156 augustus_masked-scaffold04868-abinit-gene-0.3 maker-scaffold01660-snap-gene-0.28 augustus_masked-scaffold13160-abinit-gene-0.0 g32560 g34504
g61683 maker-scaffold10357-snap-gene-0.7 g37922 augustus_masked-scaffold05278-abinit-gene-0.3 maker-scaffold00028-augustus-gene-0.47 g53850 augustus_masked-scaffold06509-abinit-gene-0.3 maker-scaffold23873-snap-gene-0.3 g39426 maker-scaffold06713-snap-gene-0.14 g37167 g16775 maker-scaffold02497-augustus-gene-0.29 augustus_masked-scaffold07808-abinit-gene-0.0 g35241 g46579 maker-scaffold10689-snap-gene-0.7 g54927 g38847 g57309 maker-scaffold02806-augustus-gene-0.23 augustus_masked-scaffold26965-abinit-gene-0.0 g24427 g36188 g34095
maker-scaffold03963-snap-gene-0.21 maker-scaffold15486-augustus-gene-0.3 maker-scaffold00160-augustus-gene-1.15 g48896 g30240 g27775 g37006 g23532 g70933 g7091 g41092 g12310 g55895 maker-scaffold26644-augustus-gene-0.4 maker-scaffold22764-augustus-gene-0.4 snap_masked-scaffold09463-abinit-gene-0.5 g10300 maker-scaffold06396-snap-gene-0.14 maker-scaffold03257-snap-gene-0.25 maker-scaffold00657-snap-gene-0.39 g73249 g52819 maker-scaffold08841-augustus-gene-0.2 maker-scaffold20867-snap-gene-0.5 maker-scaffold05715-snap-gene-0.8
g591 g34733 augustus_masked-scaffold05385-abinit-gene-0.4 maker-scaffold03176-augustus-gene-0.12 g67594 maker-scaffold09407-snap-gene-0.5 snap_masked-scaffold04242-abinit-gene-0.10 g17546 augustus_masked-scaffold00019-abinit-gene-0.5 g13400 g68541 augustus_masked-scaffold02014-abinit-gene-0.5 maker-scaffold02228-snap-gene-0.38 g51294 g45126 g33936 maker-scaffold00247-augustus-gene-1.19 g21982 g15087 maker-scaffold02306-snap-gene-0.24 g63984 maker-scaffold16935-snap-gene-0.3 g24492 augustus_masked-scaffold01671-abinit-gene-0.2 g57160
g10011 g9877 g37319 g4244 augustus_masked-scaffold00149-abinit-gene-0.7 maker-scaffold01255-snap-gene-0.32 g66493 g3694 augustus_masked-scaffold01018-abinit-gene-0.4 augustus_masked-scaffold06433-abinit-gene-0.3 g10668 g23564 g46866 g69359 g19973 g41314 augustus_masked-scaffold20561-abinit-gene-0.1 maker-scaffold10418-augustus-gene-0.4 augustus_masked-scaffold13922-abinit-gene-0.0 maker-scaffold01950-augustus-gene-0.29 g76188 g43012 augustus_masked-scaffold00696-abinit-gene-0.0 g24989 g54235
g78312 maker-scaffold04746-snap-gene-0.20 augustus_masked-scaffold12851-abinit-gene-0.1 g62172 g74292 g47944 augustus_masked-scaffold17924-abinit-gene-0.1 g31681 g55076 g53673 augustus_masked-scaffold01208-abinit-gene-0.9 maker-scaffold00802-snap-gene-0.46 g32807 augustus_masked-scaffold02619-abinit-gene-0.7 maker-scaffold04470-augustus-gene-0.20 g34305 maker-scaffold09933-snap-gene-0.11 maker-scaffold03777-augustus-gene-0.24 g12900 g21570 maker-scaffold27953-augustus-gene-0.2 g69555 g53810 g55509 snap_masked-scaffold00054-abinit-gene-1.24
maker-scaffold02778-augustus-gene-0.16 g43264 g44450 g37156 g30194 g48112 maker-scaffold08385-snap-gene-0.12 g14172 g10245 maker-scaffold00469-snap-gene-0.42 g45962 maker-scaffold00130-augustus-gene-0.27 maker-scaffold01455-snap-gene-0.45 g38779 g45367 g77380 g64597 maker-scaffold01452-augustus-gene-0.29 g76388 g25153 maker-scaffold02941-snap-gene-0.20 maker-scaffold04459-augustus-gene-0.23 augustus_masked-scaffold10123-abinit-gene-0.0 snap_masked-scaffold04212-abinit-gene-0.20 augustus_masked-scaffold00281-abinit-gene-0.2
maker-scaffold07022-snap-gene-0.8 augustus_masked-scaffold00265-abinit-gene-0.13 maker-scaffold12829-augustus-gene-0.7 g32219 g30365 g20521 snap_masked-scaffold04014-abinit-gene-0.18 g52650 g72364 g61418 snap_masked-scaffold01418-abinit-gene-0.20 g26382 g20852 maker-scaffold08779-snap-gene-0.12 maker-scaffold25900-snap-gene-0.2 maker-scaffold13540-augustus-gene-0.6 snap_masked-scaffold06329-abinit-gene-0.6 maker-scaffold05781-augustus-gene-0.17 g43274 g37320 maker-scaffold01271-snap-gene-0.51 augustus_masked-scaffold00773-abinit-gene-0.8 g73349 g78583 g47652
augustus_masked-scaffold15620-abinit-gene-0.0 snap_masked-scaffold02486-abinit-gene-0.18 g9505 g34328 g52200 augustus_masked-scaffold06936-abinit-gene-0.2 maker-scaffold03391-augustus-gene-0.22 g72466 maker-scaffold07288-snap-gene-0.12 augustus_masked-scaffold03282-abinit-gene-0.2 g37866 g19642 g965 maker-scaffold00671-augustus-gene-0.34 g75501 g51948 g21070 maker-scaffold06774-snap-gene-0.18 maker-scaffold04711-snap-gene-0.16 augustus_masked-scaffold07976-abinit-gene-0.0 g27934 maker-scaffold06186-snap-gene-0.18 maker-scaffold05312-augustus-gene-0.10 g58280 g6498
augustus_masked-scaffold00749-abinit-gene-0.7 g44815 g56255 g38071 g17469 g41649 g56485 g46193 g48255 augustus_masked-scaffold05156-abinit-gene-0.3 augustus_masked-scaffold03983-abinit-gene-0.6 g22341 maker-scaffold03728-snap-gene-0.14 maker-scaffold00066-augustus-gene-0.49 g74341 g29811 augustus_masked-scaffold01782-abinit-gene-0.4 maker-scaffold14766-snap-gene-0.5 maker-scaffold05502-snap-gene-0.32 augustus_masked-scaffold08554-abinit-gene-0.1 g52008 g32928 augustus_masked-scaffold21052-abinit-gene-0.0 g9889 maker-scaffold00701-augustus-gene-0.20
g12636 g58973 augustus_masked-scaffold02508-abinit-gene-0.3 g4057 g31648 g42243 g74967 g60146 maker-scaffold23046-augustus-gene-0.1 maker-scaffold02463-augustus-gene-0.31 snap_masked-scaffold05385-abinit-gene-0.12 maker-scaffold26796-snap-gene-0.7 g38524 maker-scaffold04769-augustus-gene-0.18 g78993 maker-scaffold09312-augustus-gene-0.11 augustus_masked-scaffold08396-abinit-gene-0.1 g58894 g34318 g52647 g79824 g58671 g75968 g64993 g43525
g45880 g30127 maker-scaffold16157-snap-gene-0.4 g50003 maker-scaffold37583-augustus-gene-0.2 g41653 g78314 augustus_masked-scaffold00961-abinit-gene-0.0 g7155 g3725 augustus_masked-scaffold07365-abinit-gene-0.0 g21939 g15261 maker-scaffold09858-snap-gene-0.17 g7143 g77549 maker-scaffold02012-snap-gene-0.13 g66188 g39550 maker-scaffold21778-snap-gene-0.7 g5464 g41179 g42345 augustus_masked-scaffold06050-abinit-gene-0.1 g77741
g63876 augustus_masked-scaffold30351-abinit-gene-0.0 g74151 g18406 g22359 g48864 g4441 augustus_masked-scaffold01462-abinit-gene-0.6 g28695 augustus_masked-scaffold08494-abinit-gene-0.1 g32261 maker-scaffold02634-augustus-gene-0.20 g5095 snap_masked-scaffold04126-abinit-gene-0.11 augustus_masked-scaffold03577-abinit-gene-0.7 maker-scaffold18602-augustus-gene-0.5 g71115 maker-scaffold00229-snap-gene-1.27 maker-scaffold10447-snap-gene-0.12 augustus_masked-scaffold14017-abinit-gene-0.1 g13607 g3910 g5731 g25041 maker-scaffold10677-snap-gene-0.9
g61864 snap_masked-scaffold32185-abinit-gene-0.4 snap_masked-scaffold01473-abinit-gene-0.19 maker-scaffold02060-augustus-gene-0.33 augustus_masked-scaffold00434-abinit-gene-1.1 augustus_masked-scaffold03397-abinit-gene-0.6 g64246 maker-scaffold00166-snap-gene-1.46 maker-scaffold09450-snap-gene-0.12 maker-scaffold13618-snap-gene-0.4 g36802 g39552 g30289 g46750 g15210 maker-scaffold02172-augustus-gene-0.34 maker-scaffold02707-snap-gene-0.30 g29061 g77011 maker-scaffold04041-snap-gene-0.21 maker-scaffold20749-augustus-gene-0.1 g23221 snap_masked-scaffold30161-abinit-gene-0.4 g34186 g11220
maker-scaffold00817-snap-gene-0.52 maker-scaffold00652-snap-gene-0.43 g66791 augustus_masked-scaffold10619-abinit-gene-0.1 g17767 maker-scaffold00281-augustus-gene-0.33 g23694 g20354 maker-scaffold00283-augustus-gene-0.41 g64405 g7588 g26540 g2359 maker-scaffold01317-augustus-gene-0.28 maker-scaffold01393-snap-gene-0.21 maker-scaffold40828-augustus-gene-0.2 g32434 g48529 maker-scaffold04786-snap-gene-0.14 g41657 g74885 g20122 maker-scaffold06972-augustus-gene-0.4 g53340 maker-scaffold00437-augustus-gene-0.31
maker-scaffold01049-augustus-gene-0.37 g27476 maker-scaffold00323-augustus-gene-0.47 g1312 g59044 g9525 maker-scaffold01335-augustus-gene-0.52 g16308 g21635 g66543 augustus_masked-scaffold06979-abinit-gene-0.4 g33886 maker-scaffold12021-snap-gene-0.8 maker-scaffold04059-snap-gene-0.17 augustus_masked-scaffold00103-abinit-gene-1.2 g66983 g14520 maker-scaffold00830-augustus-gene-0.44 maker-scaffold12425-snap-gene-0.11 augustus_masked-scaffold00162-abinit-gene-0.4 g63941 augustus_masked-scaffold18579-abinit-gene-0.0 snap_masked-scaffold10177-abinit-gene-0.1 maker-scaffold00834-snap-gene-0.40 g10961
g9280 maker-scaffold01188-augustus-gene-0.31 g9503 maker-scaffold00378-augustus-gene-0.36 maker-scaffold01776-snap-gene-0.27 augustus_masked-scaffold13654-abinit-gene-0.0 augustus_masked-scaffold33994-abinit-gene-0.1 g49937 g44863 g27388 g64020 g14324 maker-scaffold00221-augustus-gene-1.26 augustus_masked-scaffold03381-abinit-gene-0.1 g10205 maker-scaffold02000-augustus-gene-0.33 g41746 g17133 augustus_masked-scaffold00600-abinit-gene-0.18 augustus_masked-scaffold02151-abinit-gene-0.6 augustus_masked-scaffold00329-abinit-gene-0.1 g39970 g57203 augustus_masked-scaffold02054-abinit-gene-0.9 maker-scaffold13163-snap-gene-0.2
maker-scaffold08149-augustus-gene-0.6 g40672 g78772 g66229 maker-scaffold02813-augustus-gene-0.14 augustus_masked-scaffold04825-abinit-gene-0.4 augustus_masked-scaffold05993-abinit-gene-0.1 augustus_masked-scaffold01530-abinit-gene-0.11 augustus_masked-scaffold09801-abinit-gene-0.1 maker-scaffold02266-augustus-gene-0.22 g71586 maker-scaffold00615-snap-gene-0.55 g47314 g69566 g63960 augustus_masked-scaffold02073-abinit-gene-0.8 g49753 g13290 g35528 g40450 maker-scaffold30073-snap-gene-0.2 maker-scaffold03081-snap-gene-0.18 g10859 maker-scaffold01224-augustus-gene-0.27 augustus_masked-scaffold00664-abinit-gene-0.9
g7414 g26775 g57672 augustus_masked-scaffold00737-abinit-gene-0.14 maker-scaffold04423-augustus-gene-0.13 g73407 g54452 g27383 maker-scaffold01277-augustus-gene-0.21 g56346 g73472 g78643 maker-scaffold08624-snap-gene-0.14 g54612 g12822 maker-scaffold09121-snap-gene-0.16 g29845 g19736 g39548 maker-scaffold02154-snap-gene-0.26 g44244 maker-scaffold13154-augustus-gene-0.3 g45100 g59325 g4984
g24279 g52646 g27031 g2612 g79107 g60282 augustus_masked-scaffold28545-abinit-gene-0.1 g25207 g77487 augustus_masked-scaffold00930-abinit-gene-0.13 augustus_masked-scaffold07916-abinit-gene-0.2 g978 maker-scaffold00673-snap-gene-0.33 snap_masked-scaffold18865-abinit-gene-0.1 g79832 augustus_masked-scaffold02508-abinit-gene-0.1 maker-scaffold00522-snap-gene-1.14 g78720 snap_masked-scaffold00649-abinit-gene-0.36 snap_masked-scaffold02733-abinit-gene-0.17 snap_masked-scaffold02268-abinit-gene-0.17 maker-scaffold00111-snap-gene-0.32 maker-scaffold00370-snap-gene-0.44 g79383 g7033
g33223 g7880 g79169 augustus_masked-scaffold20438-abinit-gene-0.1 maker-scaffold04981-augustus-gene-0.2 snap_masked-scaffold24064-abinit-gene-0.0 maker-scaffold05327-augustus-gene-0.11 g36349 g8936 g60394 g70091 maker-scaffold07499-snap-gene-0.13 g37306 g63972 g13054 maker-scaffold03899-augustus-gene-0.19 augustus_masked-scaffold04813-abinit-gene-0.5 augustus_masked-scaffold09467-abinit-gene-0.1 maker-scaffold00207-snap-gene-0.26 augustus_masked-scaffold00381-abinit-gene-0.14 augustus_masked-scaffold02233-abinit-gene-0.1 snap_masked-scaffold00564-abinit-gene-0.19 g66526 maker-scaffold02428-augustus-gene-0.21 g23204
